L-phenylalanine biosynthesis in Paenibacillus prosopidis

Class: Amino-acid biosynthesis. Proteins placed by automatic annotation (unreviewed entries).

Sub-pathway: phenylpyruvate from prephenate
Step 1 of 1: prephenate dehydratase (EC 4.2.1.51). Genes: pheA (DFP97_11531, A0A368VM63)
  prephenate + H(+) = 3-phenylpyruvate + CO2 + H2O [RHEA:21648]
